Organism: Tripterygium wilfordii
Source: MapMan bin assignment (PLAZA 5.0)

Genes assigned to this bin (12):
TWI14G1248, TWI23G0102, TWI31G0035, TWI32G0699, TWI36G0246, TWI38G0602, TWI38G0697, TWI38G2149, TWI38G2300, TWI39G0973, TWI63G1317, TWI63G1835

MapMan bin: Solute transport > carrier-mediated transport > DMT superfamily > NST-TPT group > phosphometabolite transporter (TPT/PPT/GPT/XPT)
Identifier: 24.2.1.1.1
Parent bin: Solute transport > carrier-mediated transport > DMT superfamily > NST-TPT group
